A KEGG organism pathway
Organism: Francisella salina (Prokaryotes > Bacteria > other Gammaproteobacteria > Francisella)
The steps and any description are KEGG's general ones. This genome's genes are matched to them by orthology.

Interactions and regulation (reference wiring, genes placed by orthology)
F7308_1538 [penP]/F7308_1210 [penP] inhibits beta-Lactam antibiotics.
beta-Lactam antibiotics inhibits F7308_1733 [ftsI] and the complex of RND multidrug efflux transporter + F7308_0611 [acrA] + F7308_0502 [tolC]/F7308_1048 [oprM].
beta-Lactam antibiotics indirectly activates F7308_0569 [ampG].
F7308_0569 [ampG] indirectly activates F7308_1307 [nagZ].

Genes
F7308_0569: AmpG permease [K08218]
F7308_1307: Beta-hexosaminidase [K01207; EC 3.2.1.52]
F7308_1538: Beta-lactamase [K17836; EC 3.5.2.6]
F7308_1210: Beta-lactamase [K17836; EC 3.5.2.6]
F7308_0611: Putative Co/Zn/Cd efflux system membrane fusion protein [K03585]
RND multidrug efflux transporter (F7308_0610): Acriflavin resistance protein [K18138]
F7308_1048: Outer membrane component of tripartite multidrug resistance system [K18139]
F7308_0502: Type I secretion outer membrane protein, TolC precursor [K12340]
F7308_1733: Cell division protein FtsI (Peptidoglycan synthetase) [K03587; EC 3.4.16.4]

This pathway is beta-Lactam resistance - Francisella salina.
KEGG pathway frt01501
Class: Human Diseases > Drug resistance: antimicrobial
